Nicotinate and nicotinamide metabolism - Achromobacter mucicolens
KEGG pathway amui00760
Organism: Achromobacter mucicolens (Prokaryotes > Bacteria > Betaproteobacteria > Achromobacter)
Derived from the reference map by orthology, which does not show that the pathway is active here.
Only part of this genome's gene assignments is listed here.
Class: Metabolism > Metabolism of cofactors and vitamins

Reactions:
Quinolinate => Nicotinate D-ribonucleotide. Nicotinate D-ribonucleotide + Diphosphate + CO2 <=> Quinolinate + 5-Phospho-alpha-D-ribose 1-diphosphate (R03348, EC 2.4.2.19). Catalysed by nicotinate-nucleotide pyrophosphorylase (carboxylating): nadC (PE062_27005).
Nicotinate D-ribonucleotide <=> Deamino-NAD+. ATP + Nicotinate D-ribonucleotide <=> Diphosphate + Deamino-NAD+ (R03005, EC 2.7.7.18). Catalysed by nicotinate-nucleotide adenylyltransferase: nadD (PE062_05190).
Succinate semialdehyde => Succinate. Succinate semialdehyde + NAD+ + H2O <=> Succinate + NADH + H+ (R00713, EC 1.2.1.16). Catalysed by succinate-semialdehyde dehydrogenase / glutarate-semialdehyde dehydrogenase: PE062_10195, PE062_14395, PE062_15650, PE062_23405.
Succinate semialdehyde => Succinate. Succinate semialdehyde + NADP+ + H2O <=> Succinate + NADPH + H+ (R00714, EC 1.2.1.16, 1.2.1.79). Catalysed by succinate-semialdehyde dehydrogenase / glutarate-semialdehyde dehydrogenase: PE062_10195, PE062_14395, PE062_15650, PE062_23405.
Nicotinate D-ribonucleotide <=> Nicotinate. Nicotinate D-ribonucleotide + Diphosphate + ADP + Orthophosphate <=> Nicotinate + 5-Phospho-alpha-D-ribose 1-diphosphate + ATP + H2O + H+ (R01724, EC 6.3.4.21). Catalysed by nicotinate phosphoribosyltransferase: pncB (PE062_02875).
Nicotinate D-ribonucleotide => Nicotinate D-ribonucleoside. Nicotinate D-ribonucleotide + H2O <=> Nicotinate D-ribonucleoside + Orthophosphate (R03346, EC 3.1.3.5). Catalysed by 5'/3'-nucleotidase: surE (PE062_08955).
Deamino-NAD+ => Nicotinate D-ribonucleotide. Deamino-NAD+ + H2O <=> AMP + Nicotinate D-ribonucleotide (R03004, EC 3.6.1.22). Catalysed by NAD+ diphosphatase: nudC (PE062_09115).
NAD+ => Nicotinamide D-ribonucleotide. NAD+ + H2O <=> AMP + Nicotinamide D-ribonucleotide (R00103, EC 3.6.1.22). Catalysed by NAD+ diphosphatase: nudC.
Nicotinamide D-ribonucleotide <=> NAD+. ATP + Nicotinamide D-ribonucleotide <=> Diphosphate + NAD+ (R00137, EC 2.7.7.18). Catalysed by nicotinate-nucleotide adenylyltransferase: nadD.
NAD+ <=> NADP+. NADPH + NAD+ + H+ <=> NADP+ + NADH + H+ (R13176, EC 7.1.1.1). Catalysed by proton-translocating NAD(P)+ transhydrogenase subunit beta: PE062_04595.
Nicotinamide D-ribonucleotide => Nicotinamide-beta-riboside. Nicotinamide D-ribonucleotide + H2O <=> Nicotinamide-beta-riboside + Orthophosphate (R02323, EC 3.1.3.5). Catalysed by 5'/3'-nucleotidase: surE.
